MapMan bin: Redox homeostasis > tocopherol biosynthesis > homogentisate phytyltransferase (HPT)
Species: Spirodela polyrhiza
Database: MapMan bin assignment (MapMan store resource 545)
Identifier: 10.6.3
Parent bin: Redox homeostasis > tocopherol biosynthesis

Genes assigned to this bin (1):
- spipo12g0056100
